Organism: Mus musculus (translated from human by orthology)

Regulation collected from pathway and interaction resources:
1. Ar (Androgen receptor) regulates transcription of [this gene product] [HTRIdb; PMID 20610535]

Target: Rtl4
Identifier: Q3URY0
Protein name: Retrotransposon Gag-like protein 4